Fatty acid beta-oxidation in Wenxinia saemankumensis

Class: Lipid metabolism. Proteins placed by automatic annotation (unreviewed entries).

Member: long-chain-acyl-CoA dehydrogenase (EC 1.3.8.8); medium-chain acyl-CoA dehydrogenase (EC 1.3.8.7). Genes: SAMN05444417_2371 (A0A1M6FKJ8)
  a long-chain 2,3-saturated fatty acyl-CoA + oxidized [electron-transfer flavoprotein] + H(+) = a long-chain (2E)-enoyl-CoA + reduced [electron-transfer flavoprotein] [RHEA:17721]
  a medium-chain 2,3-saturated fatty acyl-CoA + oxidized [electron-transfer flavoprotein] + H(+) = a medium-chain (2E)-enoyl-CoA + reduced [electron-transfer flavoprotein] [RHEA:14477]
Member: 3-hydroxyacyl-CoA dehydrogenase (EC 1.1.1.35). Genes: SAMN05444417_1367 (A0A1M6CU70), SAMN05444417_2369 (A0A1M6FKK5)
  a (3S)-3-hydroxyacyl-CoA + NAD(+) = a 3-oxoacyl-CoA + NADH + H(+) [RHEA:22432]
